gamma-Cystathionase Deficiency (CTH) (SMP0125806)

Organism: Homo sapiens
Category: Metabolite Pathway / Disease

Reactions among these elements:
1. Homocysteine + L-Serine => Water + L-Cystathionine; enzyme: Cystathionine beta-synthase (CBS), cystathionine beta-synthase
2. L-Cystathionine + Water => L-Cysteine + 2-Ketobutyric acid + Ammonia; enzyme: Cystathionine gamma-lyase (CTH)
3. L-Cystathionine + Water => L-Cysteine + 2-Ketobutyric acid; enzyme: Cystathionine gamma-lyase (CTH)

Proteins:
Cystathionine beta-synthase (CBS, P35520); Cystathionine gamma-lyase (CTH, P32929)

Compounds and other labels in the diagram:
2-Ketobutyric acid; Ammonia; Glycine; Homocysteine; Hypotaurine; L-Cystathionine; L-Cysteine; L-Serine; Pyridoxal 5'-phosphate; Taurine; Water

Summary:
Gamma-cystathionase deficiency, also called cystathionase deficiency, is an autosomal recessive metabolic disorder caused by a defective cystathionine gamma-lyase. Cystathionine gamma-lyase catalyzes the conversion of L-Serine and homocysteine into L-Cystathionine which is the substrate of cystathionine gamma-lyase. This disorder is characterized by a large accumulation of L-Cystathionine in the cell. Symptoms of the disorder include mental deficiency and seizure. Since there is currently no cure forGamma-cystathionase deficiency, treatment involves managing the disorder's symptoms.

References:
PMID 417288, PMID 15539209, PMID 3309559, PMID 9790750, PMID 10338090, PMID 7903580, PMID 12574942, PMID 1339280, PMID 14702039